L-isoleucine biosynthesis in Streptomyces violaceus subsp. violarus

Class: Amino-acid biosynthesis. Proteins placed by automatic annotation (unreviewed entries).

Sub-pathway: 2-oxobutanoate from pyruvate
Step 1 of 3: (R)-citramalate synthase (EC 2.3.3.21). Genes: FHS41_007142 (A0A7W4ZXW9)
  pyruvate + acetyl-CoA + H2O = (3R)-citramalate + CoA + H(+) [RHEA:19045]

Sub-pathway: L-isoleucine from 2-oxobutanoate
Step 1 of 4: acetolactate synthase (EC 2.2.1.6). Genes: FHS41_007162 (A0A7W5F5I2), FHS41_007163 (A0A7W5F5L4)
  2 pyruvate + H(+) = (2S)-2-acetolactate + CO2 [RHEA:25249]
Step 2 of 4: ketol-acid reductoisomerase (NADP(+)) (EC 1.1.1.86); ketol-acid reductoisomerase [NAD(P)(+)] (EC 1.1.1.383). Genes: ilvC (FHS41_007161, A0A7W5F586)
  (2R)-2,3-dihydroxy-3-methylbutanoate + NADP(+) = (2S)-2-acetolactate + NADPH + H(+) [RHEA:22068]
  (2R,3R)-2,3-dihydroxy-3-methylpentanoate + NADP(+) = (S)-2-ethyl-2-hydroxy-3-oxobutanoate + NADPH + H(+) [RHEA:13493]
Step 3 of 4: dihydroxy-acid dehydratase (EC 4.2.1.9). Genes: ilvD (FHS41_004900, A0A7W5F3F5)
  (2R,3R)-2,3-dihydroxy-3-methylpentanoate = (S)-3-methyl-2-oxopentanoate + H2O [RHEA:27694]
  (2R)-2,3-dihydroxy-3-methylbutanoate = 3-methyl-2-oxobutanoate + H2O [RHEA:24809]
Step 4 of 4: branched-chain-amino-acid transaminase (EC 2.6.1.42). Genes: FHS41_007144 (A0A7W5F589)
  L-isoleucine + 2-oxoglutarate = (S)-3-methyl-2-oxopentanoate + L-glutamate [RHEA:24801]
  L-leucine + 2-oxoglutarate = 4-methyl-2-oxopentanoate + L-glutamate [RHEA:18321]
  L-valine + 2-oxoglutarate = 3-methyl-2-oxobutanoate + L-glutamate [RHEA:24813]
